# Phytohormone action > salicylic acid > conjugation and degradation > salicylic acid 3-hydroxylase (DLO)

Organism: Magnolia biondii
Source: MapMan bin assignment (PLAZA 5.0)

Genes assigned to this bin (3):
- MBI04_g09602_MAGBIO
- MBI12_g37096_MAGBIO
- MBI12_g27631_MAGBIO

Identifier: 11.8.3.4
Parent bin: Phytohormone action > salicylic acid > conjugation and degradation
